putrescine biosynthesis III

Organism: Solanum pennellii
Source: SpennelliiCyc enzyme list, placed on PMN pathways by enzyme name (computationally predicted pathway/genome database)

Reactions in order:
1. H2O + L-arginine => urea + L-ornithine (EC 3.5.3.1; ARGINASE-RXN)
   enzyme: arginase, encoded by Sopen01g036910, Sopen01g036920
2. L-ornithine + H+ => putrescine + CO2 (EC 4.1.1.17; ORNDECARBOX-RXN)
   enzyme: ornithine decarboxylase, encoded by Sopen03g029010, Sopen03g029020, Sopen03g029030, Sopen03g029040, Sopen03g029050, Sopen03g029060, Sopen04g035680

Genes (9): Sopen01g036910, Sopen01g036920, Sopen03g029010, Sopen03g029020, Sopen03g029030, Sopen03g029040, Sopen03g029050, Sopen03g029060, Sopen04g035680

Identifier: PWY-46
Synonyms: ODC pathway
Pathway class: Putrescine Biosynthesis
Part of: superpathway of polyamine biosynthesis II
Linked pathways: putrescine -> spermidine biosynthesis I
Evidence in the reference record: experimental

Summary (from the reference record of this pathway):
General Backround The polyamines (the most common of which are putrescine, spermidine, and spermine) are a group of positively charged organic polycations that are involved in many biological processes, including binding to nucleic acids, stabilizing membranes, and stimulating several enzymes [PMID 3157043, 4873311, 1409623, 2185470]. While it is clear that polyamines are essential for normal cell growth, we still do not fully understand their specific molecular functions in vivo [PMID 3157043]. putrescine and spermidine are found in all life forms, and spermine is found mostly in eukaryotes. putrescine can be formed either directly from L-ornithine by ornithine decarboxylase (ODC) (see putrescine biosynthesis III) or indirectly from L-arginine by arginine decarboxylase (ADC) (see putrescine biosynthesis I and putrescine biosynthesis II). While the ODC pathway was considered the only mammalian pathway for polyamine biosynthesis, recently the presence of the ADC pathway in mammals has been demonstrated [PMID 11804860, 14738999]. In higher plants the presence of both pathways has been known for some time [PMID 11537482]. In bacteria, both pathways are common, and are often found side by side in the same organism [PMID 3157043]. About This Pathway In the ODC pathway putrescine is generated in a single reaction from L-ornithine by the enzyme ornithine decarboxylase. L-ornithine can be decarboxylated into putrescine for two purposes - either anabolically, for the generation of putrescine as a polyamine on its own, or as a precursor of spermidine, or catabolically, as a carbon and nitrogen source. Catabolic L-ornithine degradation is illustrated in the pathway superpathway of ornithine degradation. Enteric bacteria possess two forms of ornithine decarboxylase, a biosynthetic (or constitutive) form (for example, ornithine decarboxylase, biosynthetic), apparently present in all strains of Escherichia coli, and a biodegradative (or inducible) form (for example, ornithine decarboxylase, degradative), which is present in only some strains of Escherichia coli [PMID 3157043, 1939141]. Other organisms, such as Pseudomonas aeruginosa appear to have only a single ornithine decarboxylase, which is regulated in a complex manner to ensure proper expression for both polyamine biosynthesis and catabolism. Biosynthetic ornithine decarboxylase is inhibited by both putrescine and spermidine, and is activated by GTP and other nucleotides [PMID 4370496]. A synthetic compound, difluoromethylornithine, is a very potent mechanism-based (suicide) irreversible inhibitor of most ornithine decarboxylases, which has attracted much attention [PMID 6421528]. Interestingly, the Escherichia coli K-12 enzyme is completely immune to this inhibitor [PMID 6800359]. The formation of putrescine by the catalytic action of ornithine decarboxylase in Saccharomyces cerevisiae has been determined utilizing null mutants of the encoding gene (Δspe1) which are unable to grow but can be rescued by addition of polyamines to the growth medium [PMID 7929015, 7492339]. The regulation of the ornithine decarboxylase activity in yeast has been proposed to occur via an antizyme-like mechanism which controls the degradation of the enzyme [PMID 11535806].
